LOC106298049 targets (part 5 of 7)
Brassica oleracea, PlantRegMap

Genes with the motif in their promoter, continued:
LOC106321423, LOC106321443, LOC106321455, LOC106321458, LOC106321477, LOC106321480, LOC106321487, LOC106321516, LOC106321517, LOC106321522, LOC106321531, LOC106321536, LOC106321540, LOC106321544, LOC106321546, LOC106321568, LOC106321572, LOC106321575, LOC106321614, LOC106321623, LOC106321633, LOC106321634, LOC106321635, LOC106321649, LOC106321650,
LOC106321658, LOC106321670, LOC106321678, LOC106321685, LOC106321701, LOC106321703, LOC106321707, LOC106321717, LOC106321722, LOC106321738, LOC106321739, LOC106321771, LOC106321808, LOC106321814, LOC106321823, LOC106321825, LOC106321854, LOC106321877, LOC106321883, LOC106321888, LOC106321911, LOC106321912, LOC106321921, LOC106321931, LOC106321951,
LOC106321958, LOC106321961, LOC106321980, LOC106321982, LOC106321986, LOC106322027, LOC106322052, LOC106322057, LOC106322058, LOC106322060, LOC106322097, LOC106322102, LOC106322162, LOC106322253, LOC106322289, LOC106322302, LOC106322314, LOC106322337, LOC106322431, LOC106322442, LOC106322460, LOC106322461, LOC106322483, LOC106322484, LOC106322485,
LOC106322487, LOC106322494, LOC106322495, LOC106322497, LOC106322502, LOC106322504, LOC106322507, LOC106322508, LOC106322515, LOC106322528, LOC106322530, LOC106322532, LOC106322539, LOC106322540, LOC106322548, LOC106322551, LOC106322553, LOC106322556, LOC106322559, LOC106322564, LOC106322566, LOC106322569, LOC106322571, LOC106322573, LOC106322583,
LOC106322591, LOC106322596, LOC106322598, LOC106322602, LOC106322614, LOC106322615, LOC106322623, LOC106322624, LOC106322631, LOC106322635, LOC106322639, LOC106322640, LOC106322641, LOC106322642, LOC106322645, LOC106322646, LOC106322647, LOC106322648, LOC106322649, LOC106322653, LOC106322664, LOC106322668, LOC106322675, LOC106322676, LOC106322679,
LOC106322681, LOC106322686, LOC106322690, LOC106322691, LOC106322695, LOC106322706, LOC106322709, LOC106322711, LOC106322712, LOC106322715, LOC106322717, LOC106322718, LOC106322723, LOC106322724, LOC106322731, LOC106322732, LOC106322738, LOC106322747, LOC106322748, LOC106322751, LOC106322752, LOC106322755, LOC106322759, LOC106322761, LOC106322762,
LOC106322764, LOC106322765, LOC106322767, LOC106322769, LOC106322778, LOC106322781, LOC106322783, LOC106322785, LOC106322786, LOC106322789, LOC106322790, LOC106322797, LOC106322812, LOC106322813, LOC106322815, LOC106322817, LOC106322820, LOC106322828, LOC106322841, LOC106322849, LOC106322852, LOC106322857, LOC106322864, LOC106322866, LOC106322869,
LOC106322872, LOC106322877, LOC106322880, LOC106322886, LOC106322887, LOC106322888, LOC106322892, LOC106322896, LOC106322903, LOC106322904, LOC106322917, LOC106322919, LOC106322923, LOC106322924, LOC106322932, LOC106322934, LOC106322941, LOC106322943, LOC106322945, LOC106322946, LOC106322949, LOC106322952, LOC106322956, LOC106322963, LOC106322965,
LOC106322966, LOC106322969, LOC106322983, LOC106322984, LOC106322985, LOC106322987, LOC106322988, LOC106322991, LOC106323000, LOC106323004, LOC106323007, LOC106323011, LOC106323012, LOC106323014, LOC106323015, LOC106323017, LOC106323025, LOC106323028, LOC106323040, LOC106323041, LOC106323043, LOC106323046, LOC106323049, LOC106323051, LOC106323052,
LOC106323053, LOC106323055, LOC106323061, LOC106323063, LOC106323069, LOC106323070, LOC106323071, LOC106323080, LOC106323083, LOC106323087, LOC106323101, LOC106323103, LOC106323104, LOC106323112, LOC106323118, LOC106323123, LOC106323125, LOC106323128, LOC106323129, LOC106323130, LOC106323134, LOC106323145, LOC106323148, LOC106323154, LOC106323160,
LOC106323161, LOC106323173, LOC106323179, LOC106323185, LOC106323193, LOC106323195, LOC106323197, LOC106323198, LOC106323199, LOC106323200, LOC106323208, LOC106323210, LOC106323227, LOC106323229, LOC106323230, LOC106323233, LOC106323238, LOC106323242, LOC106323243, LOC106323248, LOC106323263, LOC106323276, LOC106323279, LOC106323298, LOC106323302,
LOC106323311, LOC106323349, LOC106323361, LOC106323362, LOC106323370, LOC106323393, LOC106323395, LOC106323399, LOC106323402, LOC106323403, LOC106323423, LOC106323429, LOC106323432, LOC106323434, LOC106323435, LOC106323437, LOC106323446, LOC106323450, LOC106323451, LOC106323455, LOC106323456, LOC106323463, LOC106323466, LOC106323470, LOC106323479,
LOC106323494, LOC106323499, LOC106323503, LOC106323504, LOC106323505, LOC106323506, LOC106323508, LOC106323521, LOC106323528, LOC106323529, LOC106323558, LOC106323559, LOC106323565, LOC106323571, LOC106323572, LOC106323585, LOC106323595, LOC106323613, LOC106323631, LOC106323644, LOC106323645, LOC106323649, LOC106323658, LOC106323663, LOC106323673,
LOC106323684, LOC106323688, LOC106323690, LOC106323692, LOC106323704, LOC106323707, LOC106323720, LOC106323725, LOC106323726, LOC106323734, LOC106323747, LOC106323760, LOC106323763, LOC106323764, LOC106323766, LOC106323774, LOC106323786, LOC106323807, LOC106323810, LOC106323814, LOC106323818, LOC106323844, LOC106323847, LOC106323849, LOC106323856,
LOC106323858, LOC106323859, LOC106323863, LOC106323868, LOC106323883, LOC106323886, LOC106323887, LOC106323893, LOC106323897, LOC106323905, LOC106323909, LOC106323920, LOC106323923, LOC106323934, LOC106323945, LOC106323948, LOC106323949, LOC106323953, LOC106323971, LOC106323983, LOC106323988, LOC106324019, LOC106324037, LOC106324039, LOC106324041,
LOC106324069, LOC106324081, LOC106324089, LOC106324102, LOC106324106, LOC106324132, LOC106324167, LOC106324179, LOC106324183, LOC106324187, LOC106324190, LOC106324192, LOC106324196, LOC106324219, LOC106324221, LOC106324231, LOC106324240, LOC106324241, LOC106324242, LOC106324247, LOC106324248, LOC106324260, LOC106324264, LOC106324283, LOC106324284,
LOC106324292, LOC106324295, LOC106324301, LOC106324302, LOC106324303, LOC106324309, LOC106324312, LOC106324318, LOC106324323, LOC106324333, LOC106324337, LOC106324339, LOC106324369, LOC106324375, LOC106324376, LOC106324377, LOC106324394, LOC106324402, LOC106324403, LOC106324404, LOC106324405, LOC106324424, LOC106324430, LOC106324439, LOC106324446,
LOC106324466, LOC106324485, LOC106324488, LOC106324494, LOC106324495, LOC106324500, LOC106324505, LOC106324506, LOC106324508, LOC106324510, LOC106324512, LOC106324516, LOC106324520, LOC106324521, LOC106324537, LOC106324541, LOC106324544, LOC106324545, LOC106324549, LOC106324552, LOC106324555, LOC106324557, LOC106324560, LOC106324565, LOC106324568,
LOC106324574, LOC106324576, LOC106324581, LOC106324590, LOC106324597, LOC106324602, LOC106324609, LOC106324615, LOC106324618, LOC106324630, LOC106324631, LOC106324634, LOC106324635, LOC106324636, LOC106324641, LOC106324642, LOC106324646, LOC106324649, LOC106324650, LOC106324651, LOC106324653, LOC106324655, LOC106324660, LOC106324663, LOC106324665,
LOC106324669, LOC106324673, LOC106324685, LOC106324696, LOC106324706, LOC106324707, LOC106324708, LOC106324709, LOC106324710, LOC106324713, LOC106324717, LOC106324721, LOC106324722, LOC106324726, LOC106324730, LOC106324732, LOC106324734, LOC106324735, LOC106324745, LOC106324748, LOC106324751, LOC106324758, LOC106324761, LOC106324762, LOC106324764,
LOC106324768, LOC106324773, LOC106324776, LOC106324782, LOC106324783, LOC106324790, LOC106324791, LOC106324802, LOC106324809, LOC106324810, LOC106324811, LOC106324827, LOC106324832, LOC106324836, LOC106324837, LOC106324841, LOC106324847, LOC106324848, LOC106324849, LOC106324860, LOC106324861, LOC106324863, LOC106324867, LOC106324871, LOC106324874,
LOC106324875, LOC106324885, LOC106324887, LOC106324889, LOC106324897, LOC106324902, LOC106324907, LOC106324908, LOC106324909, LOC106324912, LOC106324914, LOC106324924, LOC106324926, LOC106324931, LOC106324932, LOC106324934, LOC106324948, LOC106324952, LOC106324957, LOC106324958, LOC106324961, LOC106324962, LOC106324967, LOC106324970, LOC106324971,
LOC106324977, LOC106324980, LOC106324982, LOC106324984, LOC106324988, LOC106324990, LOC106324995, LOC106324997, LOC106324998, LOC106325000, LOC106325003, LOC106325009, LOC106325010, LOC106325013, LOC106325018, LOC106325019, LOC106325026, LOC106325028, LOC106325033, LOC106325034, LOC106325046, LOC106325048, LOC106325049, LOC106325057, LOC106325059,
LOC106325064, LOC106325065, LOC106325072, LOC106325076, LOC106325078, LOC106325095, LOC106325096, LOC106325101, LOC106325104, LOC106325108, LOC106325111, LOC106325113, LOC106325115, LOC106325116, LOC106325121, LOC106325123, LOC106325126, LOC106325129, LOC106325139, LOC106325142, LOC106325151, LOC106325155, LOC106325161, LOC106325163, LOC106325168,
LOC106325171, LOC106325173, LOC106325177, LOC106325182, LOC106325186, LOC106325188, LOC106325204, LOC106325207, LOC106325213, LOC106325215, LOC106325217, LOC106325219, LOC106325225, LOC106325226, LOC106325227, LOC106325228, LOC106325231, LOC106325232, LOC106325234, LOC106325242, LOC106325243, LOC106325245, LOC106325247, LOC106325249, LOC106325251,
LOC106325252, LOC106325257, LOC106325258, LOC106325260, LOC106325262, LOC106325265, LOC106325269, LOC106325271, LOC106325281, LOC106325288, LOC106325289, LOC106325290, LOC106325300, LOC106325301, LOC106325313, LOC106325316, LOC106325324, LOC106325330, LOC106325342, LOC106325344, LOC106325346, LOC106325348, LOC106325350, LOC106325351, LOC106325352,
LOC106325354, LOC106325365, LOC106325367, LOC106325368, LOC106325374, LOC106325375, LOC106325377, LOC106325382, LOC106325387, LOC106325388, LOC106325401, LOC106325405, LOC106325410, LOC106325412, LOC106325415, LOC106325416, LOC106325421, LOC106325424, LOC106325444, LOC106325448, LOC106325449, LOC106325450, LOC106325451, LOC106325454, LOC106325455,
LOC106325457, LOC106325464, LOC106325465, LOC106325468, LOC106325470, LOC106325473, LOC106325477, LOC106325484, LOC106325489, LOC106325490, LOC106325493, LOC106325498, LOC106325500, LOC106325501, LOC106325504, LOC106325507, LOC106325509, LOC106325510, LOC106325511, LOC106325515, LOC106325523, LOC106325525, LOC106325530, LOC106325534, LOC106325535,
LOC106325537, LOC106325541, LOC106325543, LOC106325545, LOC106325548, LOC106325553, LOC106325562, LOC106325571, LOC106325573, LOC106325584, LOC106325586, LOC106325588, LOC106325594, LOC106325603, LOC106325605, LOC106325608, LOC106325611, LOC106325612, LOC106325615, LOC106325618, LOC106325620, LOC106325624, LOC106325638, LOC106325639, LOC106325641,
LOC106325644, LOC106325651, LOC106325657, LOC106325658, LOC106325659, LOC106325666, LOC106325672, LOC106325677, LOC106325679, LOC106325684, LOC106325688, LOC106325697, LOC106325700, LOC106325708, LOC106325719, LOC106325731, LOC106325734, LOC106325736, LOC106325738, LOC106325743, LOC106325746, LOC106325754, LOC106325756, LOC106325758, LOC106325776,
LOC106325779, LOC106325782, LOC106325786, LOC106325792, LOC106325794, LOC106325796, LOC106325807, LOC106325809, LOC106325813, LOC106325816, LOC106325819, LOC106325820, LOC106325833, LOC106325836, LOC106325841, LOC106325853, LOC106325856, LOC106325860, LOC106325862, LOC106325869, LOC106325870, LOC106325881, LOC106325882, LOC106325887, LOC106325888,
LOC106325891, LOC106325897, LOC106325898, LOC106325899, LOC106325909, LOC106325912, LOC106325914, LOC106325925, LOC106325931, LOC106325932, LOC106325935, LOC106325936, LOC106325937, LOC106325941, LOC106325944, LOC106325945, LOC106325961, LOC106325964, LOC106325966, LOC106325967, LOC106325981, LOC106325984, LOC106325991, LOC106325993, LOC106325994,
LOC106325996, LOC106326005, LOC106326008, LOC106326011, LOC106326014, LOC106326015, LOC106326018, LOC106326021, LOC106326022, LOC106326024, LOC106326026, LOC106326027, LOC106326034, LOC106326036, LOC106326044, LOC106326058, LOC106326060, LOC106326065, LOC106326067, LOC106326074, LOC106326075, LOC106326080, LOC106326086, LOC106326088, LOC106326096,
LOC106326097, LOC106326099, LOC106326100, LOC106326114, LOC106326123, LOC106326125, LOC106326128, LOC106326137, LOC106326138, LOC106326140, LOC106326145, LOC106326149, LOC106326156, LOC106326158, LOC106326163, LOC106326167, LOC106326172, LOC106326186, LOC106326188, LOC106326192, LOC106326194, LOC106326216, LOC106326219, LOC106326220, LOC106326224,
LOC106326230, LOC106326234, LOC106326235, LOC106326240, LOC106326241, LOC106326243, LOC106326250, LOC106326251, LOC106326261, LOC106326268, LOC106326270, LOC106326275, LOC106326283, LOC106326284, LOC106326287, LOC106326293, LOC106326295, LOC106326299, LOC106326303, LOC106326304, LOC106326307, LOC106326308, LOC106326309, LOC106326314, LOC106326317,
LOC106326319, LOC106326320, LOC106326321, LOC106326330, LOC106326336, LOC106326339, LOC106326340, LOC106326341, LOC106326347, LOC106326352, LOC106326358, LOC106326359, LOC106326360, LOC106326362, LOC106326365, LOC106326370, LOC106326373, LOC106326383, LOC106326384, LOC106326385, LOC106326389, LOC106326392, LOC106326399, LOC106326404, LOC106326405,
LOC106326413, LOC106326414, LOC106326416, LOC106326423, LOC106326427, LOC106326428, LOC106326429, LOC106326432, LOC106326434, LOC106326440, LOC106326446, LOC106326458, LOC106326461, LOC106326462, LOC106326463, LOC106326472, LOC106326475, LOC106326500, LOC106326503, LOC106326505, LOC106326520, LOC106326523, LOC106326535, LOC106326537, LOC106326543,
LOC106326544, LOC106326547, LOC106326558, LOC106326560, LOC106326567, LOC106326568, LOC106326571, LOC106326573, LOC106326584, LOC106326585, LOC106326589, LOC106326592, LOC106326604, LOC106326616, LOC106326619, LOC106326631, LOC106326634, LOC106326635, LOC106326645, LOC106326648, LOC106326657, LOC106326660, LOC106326663, LOC106326664, LOC106326665,
LOC106326675, LOC106326680, LOC106326681, LOC106326693, LOC106326694, LOC106326700, LOC106326708, LOC106326709, LOC106326710, LOC106326713, LOC106326714, LOC106326718, LOC106326721, LOC106326741, LOC106326743, LOC106326749, LOC106326750, LOC106326765, LOC106326779, LOC106326784, LOC106326788, LOC106326789, LOC106326794, LOC106326796, LOC106326797,
LOC106326799, LOC106326810, LOC106326811, LOC106326820, LOC106326821, LOC106326832, LOC106326839, LOC106326848, LOC106326849, LOC106326859, LOC106326861, LOC106326870, LOC106326876, LOC106326877, LOC106326881, LOC106326884, LOC106326885, LOC106326886, LOC106326889, LOC106326891, LOC106326896, LOC106326898, LOC106326909, LOC106326914, LOC106326916,
LOC106326918, LOC106326935, LOC106326940, LOC106326945, LOC106326948, LOC106326949, LOC106326950, LOC106326954, LOC106326971, LOC106326972, LOC106326973, LOC106326975, LOC106326976, LOC106326979, LOC106326989, LOC106326993, LOC106326999, LOC106327001, LOC106327002, LOC106327004, LOC106327006, LOC106327007, LOC106327011, LOC106327012, LOC106327013,
LOC106327017, LOC106327028, LOC106327029, LOC106327032, LOC106327035, LOC106327040, LOC106327044, LOC106327045, LOC106327047, LOC106327048, LOC106327052, LOC106327063, LOC106327064, LOC106327069, LOC106327070, LOC106327075, LOC106327077, LOC106327078, LOC106327083, LOC106327084, LOC106327085, LOC106327087, LOC106327092, LOC106327098, LOC106327102,
LOC106327105, LOC106327106, LOC106327117, LOC106327120, LOC106327122, LOC106327124, LOC106327127, LOC106327129, LOC106327130, LOC106327132, LOC106327138, LOC106327140, LOC106327147, LOC106327154, LOC106327155, LOC106327157, LOC106327158, LOC106327159, LOC106327168, LOC106327169, LOC106327170, LOC106327171, LOC106327182, LOC106327184, LOC106327185,
LOC106327186, LOC106327192, LOC106327195, LOC106327197, LOC106327202, LOC106327213, LOC106327214, LOC106327215, LOC106327216, LOC106327230, LOC106327241, LOC106327243, LOC106327245, LOC106327249, LOC106327252, LOC106327254, LOC106327256, LOC106327257, LOC106327259, LOC106327262, LOC106327264, LOC106327268, LOC106327271, LOC106327277, LOC106327278,
LOC106327293, LOC106327309, LOC106327313, LOC106327318, LOC106327319, LOC106327323, LOC106327325, LOC106327326, LOC106327335, LOC106327337, LOC106327340, LOC106327343, LOC106327349, LOC106327366, LOC106327367, LOC106327372, LOC106327375, LOC106327377, LOC106327378, LOC106327388, LOC106327389, LOC106327391, LOC106327410, LOC106327411, LOC106327412,
LOC106327413, LOC106327415, LOC106327418, LOC106327421, LOC106327426, LOC106327430, LOC106327431, LOC106327437, LOC106327438, LOC106327440, LOC106327442, LOC106327443, LOC106327445, LOC106327446, LOC106327447, LOC106327463, LOC106327464, LOC106327476, LOC106327479, LOC106327480, LOC106327490, LOC106327496, LOC106327497, LOC106327501, LOC106327504,
LOC106327506, LOC106327507, LOC106327509, LOC106327510, LOC106327513, LOC106327519, LOC106327526, LOC106327530, LOC106327533, LOC106327534, LOC106327539, LOC106327543, LOC106327544, LOC106327546, LOC106327548, LOC106327552, LOC106327553, LOC106327557, LOC106327565, LOC106327569, LOC106327572, LOC106327574, LOC106327575, LOC106327576, LOC106327579,
LOC106327580, LOC106327581, LOC106327584, LOC106327585, LOC106327602, LOC106327607, LOC106327609, LOC106327615, LOC106327616, LOC106327621, LOC106327624, LOC106327625, LOC106327629, LOC106327634, LOC106327641, LOC106327643, LOC106327646, LOC106327648, LOC106327649, LOC106327654, LOC106327656, LOC106327661, LOC106327664, LOC106327669, LOC106327687,
LOC106327691, LOC106327697, LOC106327712, LOC106327714, LOC106327716, LOC106327727, LOC106327736, LOC106327737, LOC106327739, LOC106327742, LOC106327743, LOC106327746, LOC106327747, LOC106327749, LOC106327759, LOC106327761, LOC106327763, LOC106327779, LOC106327782, LOC106327784, LOC106327789, LOC106327798, LOC106327799, LOC106327801, LOC106327802,
LOC106327807, LOC106327813, LOC106327819, LOC106327825, LOC106327835, LOC106327841, LOC106327842, LOC106327844, LOC106327846, LOC106327848, LOC106327850, LOC106327853, LOC106327855, LOC106327865, LOC106327867, LOC106327868, LOC106327871, LOC106327878, LOC106327888, LOC106327890, LOC106327893, LOC106327895, LOC106327896, LOC106327897, LOC106327901,
LOC106327904, LOC106327915, LOC106327916, LOC106327923, LOC106327924, LOC106327929, LOC106327934, LOC106327939, LOC106327942, LOC106327950, LOC106327951, LOC106327953, LOC106327958, LOC106327959, LOC106327961, LOC106327966, LOC106327968, LOC106327972, LOC106327976, LOC106327978, LOC106327980, LOC106327981, LOC106327984, LOC106327986, LOC106327987,
LOC106327996, LOC106327997, LOC106328000, LOC106328002, LOC106328008, LOC106328013, LOC106328020, LOC106328021, LOC106328032, LOC106328036, LOC106328038, LOC106328039, LOC106328043, LOC106328048, LOC106328050, LOC106328051, LOC106328052, LOC106328054, LOC106328058, LOC106328060, LOC106328061, LOC106328063, LOC106328069, LOC106328082, LOC106328083,
LOC106328085, LOC106328091, LOC106328092, LOC106328102, LOC106328106, LOC106328112, LOC106328116, LOC106328118, LOC106328121, LOC106328122, LOC106328125, LOC106328126, LOC106328127, LOC106328131, LOC106328132, LOC106328139, LOC106328140, LOC106328148, LOC106328150, LOC106328160, LOC106328161, LOC106328162, LOC106328168, LOC106328179, LOC106328183,
LOC106328184, LOC106328187, LOC106328192, LOC106328200, LOC106328205, LOC106328212, LOC106328213, LOC106328215, LOC106328217, LOC106328221, LOC106328222, LOC106328226, LOC106328228, LOC106328235, LOC106328241, LOC106328242, LOC106328255, LOC106328256, LOC106328257, LOC106328258, LOC106328268, LOC106328273, LOC106328278, LOC106328280, LOC106328283,
LOC106328289, LOC106328290, LOC106328313, LOC106328314, LOC106328315, LOC106328323, LOC106328326, LOC106328333, LOC106328334, LOC106328341, LOC106328349, LOC106328350, LOC106328353, LOC106328362, LOC106328363, LOC106328364, LOC106328366, LOC106328367, LOC106328368, LOC106328379, LOC106328381, LOC106328383, LOC106328398, LOC106328399, LOC106328402,
LOC106328415, LOC106328425, LOC106328429, LOC106328432, LOC106328436, LOC106328438, LOC106328458, LOC106328462, LOC106328468, LOC106328477, LOC106328483, LOC106328485, LOC106328486, LOC106328487, LOC106328494, LOC106328495, LOC106328496, LOC106328497, LOC106328500, LOC106328501, LOC106328513, LOC106328520, LOC106328526, LOC106328536, LOC106328538,
LOC106328539, LOC106328543, LOC106328546, LOC106328550, LOC106328551, LOC106328552, LOC106328553, LOC106328559, LOC106328560, LOC106328561, LOC106328562, LOC106328563, LOC106328567, LOC106328569, LOC106328571, LOC106328572, LOC106328576, LOC106328577, LOC106328587, LOC106328590, LOC106328591, LOC106328593, LOC106328594, LOC106328597, LOC106328604,
LOC106328605, LOC106328609, LOC106328612, LOC106328613, LOC106328616, LOC106328622, LOC106328630, LOC106328633, LOC106328634, LOC106328638, LOC106328639, LOC106328648, LOC106328665, LOC106328666, LOC106328667, LOC106328673, LOC106328678, LOC106328683, LOC106328688, LOC106328690, LOC106328696, LOC106328717, LOC106328719, LOC106328720, LOC106328723,
LOC106328727, LOC106328728, LOC106328733, LOC106328735, LOC106328739, LOC106328744, LOC106328755, LOC106328762, LOC106328763, LOC106328764, LOC106328766, LOC106328769, LOC106328775, LOC106328783, LOC106328787, LOC106328788, LOC106328790, LOC106328792, LOC106328801, LOC106328803, LOC106328813, LOC106328817, LOC106328820, LOC106328823, LOC106328825,
LOC106328833, LOC106328834, LOC106328835, LOC106328837, LOC106328838, LOC106328840, LOC106328842, LOC106328844, LOC106328847, LOC106328848, LOC106328850, LOC106328851, LOC106328856, LOC106328859, LOC106328865, LOC106328879, LOC106328895, LOC106328896, LOC106328898, LOC106328902, LOC106328903, LOC106328905, LOC106328909, LOC106328924, LOC106328926,
LOC106328928, LOC106328930, LOC106328931, LOC106328936, LOC106328938, LOC106328941, LOC106328942, LOC106328947, LOC106328950, LOC106328956, LOC106328957, LOC106328959, LOC106328962, LOC106328968, LOC106328971, LOC106328974, LOC106328975, LOC106328976, LOC106328977, LOC106328978, LOC106328979, LOC106328981, LOC106328982, LOC106328995, LOC106329000,
LOC106329005, LOC106329009, LOC106329012, LOC106329015, LOC106329017, LOC106329018, LOC106329021, LOC106329022, LOC106329032, LOC106329036, LOC106329038, LOC106329039, LOC106329044, LOC106329064, LOC106329065, LOC106329069, LOC106329072, LOC106329075, LOC106329084, LOC106329090, LOC106329094, LOC106329101, LOC106329103, LOC106329119, LOC106329122,
LOC106329125, LOC106329132, LOC106329134, LOC106329135, LOC106329144, LOC106329146, LOC106329163, LOC106329166, LOC106329167, LOC106329169, LOC106329173, LOC106329179, LOC106329184, LOC106329185, LOC106329187, LOC106329191, LOC106329194, LOC106329197, LOC106329198, LOC106329202, LOC106329208, LOC106329209, LOC106329219, LOC106329230, LOC106329236,
LOC106329239, LOC106329241, LOC106329242, LOC106329249, LOC106329255, LOC106329266, LOC106329268, LOC106329274, LOC106329276, LOC106329280, LOC106329281, LOC106329282, LOC106329286, LOC106329287, LOC106329288, LOC106329298, LOC106329299, LOC106329301, LOC106329302, LOC106329313, LOC106329315, LOC106329318, LOC106329324, LOC106329341, LOC106329345,
LOC106329346, LOC106329352, LOC106329365, LOC106329367, LOC106329369, LOC106329371, LOC106329373, LOC106329375, LOC106329380, LOC106329385, LOC106329387, LOC106329402, LOC106329410, LOC106329414, LOC106329415, LOC106329416, LOC106329417, LOC106329425, LOC106329428, LOC106329434, LOC106329442, LOC106329444, LOC106329449, LOC106329459, LOC106329460,
LOC106329461, LOC106329462, LOC106329463, LOC106329473, LOC106329475, LOC106329477, LOC106329478, LOC106329489, LOC106329497, LOC106329501, LOC106329518, LOC106329523, LOC106329531, LOC106329537, LOC106329545, LOC106329558, LOC106329559, LOC106329566, LOC106329569, LOC106329570, LOC106329573, LOC106329588, LOC106329589, LOC106329600, LOC106329604,
LOC106329619, LOC106329621, LOC106329631, LOC106329633, LOC106329650, LOC106329651, LOC106329653, LOC106329659, LOC106329661, LOC106329677, LOC106329679, LOC106329693, LOC106329698, LOC106329700, LOC106329705, LOC106329708, LOC106329719, LOC106329740, LOC106329748, LOC106329763, LOC106329778, LOC106329780, LOC106329786, LOC106329788, LOC106329796
